2-deoxy-D-ribose 1-phosphate degradation in Seinonella peptonophila

Class: Carbohydrate degradation. Proteins placed by automatic annotation (unreviewed entries).

Sub-pathway: D-glyceraldehyde 3-phosphate and acetaldehyde from 2-deoxy-alpha-D-ribose 1-phosphate
Step 2 of 2: deoxyribose-phosphate aldolase (EC 4.1.2.4). Genes: deoC (SAMN05444392_102223, A0A1M4V8B8)
  2-deoxy-D-ribose 5-phosphate = D-glyceraldehyde 3-phosphate + acetaldehyde [RHEA:12821]
